One subsystem of AGORA2 Veillonella dispar ATCC 17748, a genome-scale metabolic model of Veillonella dispar ATCC 17748, version 2.01: 4 reactions and 4 genes.

reaction | equation | compartment | EC | gene rule | PMID
adenosine hydrolase | Adenosine + H2O => Adenine + D-ribose | cytosol | 3.2.2.8 | g.2193.peg.929 | -
Guanine Deaminase | Guanine + H2O + H+ => Ammonium + Xanthine | cytosol | 3.5.4.3 | g.2193.peg.171 | -
xanthine phosphoribosyltransferase | 5-Phospho-alpha-D-ribose 1-diphosphate + Xanthine => Diphosphate + Xanthosine 5-phosphate | cytosol | 2.4.2.22, 2.4.2.8 | 546273.3.1772.peg | -
Xanthine:NAD+ Oxidoreductase | H2O + NAD+ + Xanthine => H+ + NADH + Urate | cytosol | 1.17.1.4 | unknown genes and g.2193.peg.421 | -

Subsystem: Purine catabolism